Glycolysis/gluconeogenesis in Murdochiella massiliensis CSUR P1987
Subsystem of AGORA2 Murdochiella massiliensis CSUR P1987, a genome-scale metabolic model of Murdochiella massiliensis CSUR P1987, version 2.01. It holds 23 reactions and 16 genes.
Reactions are grouped by the subsystem they have in other AGORA2 strains.

1. Enolase, EC 4.2.1.11
   D-Glycerate 2-phosphate ⇌ H2O + Phosphoenolpyruvate  (cytoplasm)
   Genes: BN3910_RS02835

2. Pyruvate Kinase, EC 2.7.1.40
   ADP + H+ + Phosphoenolpyruvate → ATP + Pyruvate  (cytoplasm)
   Genes: BN3910_RS00320

3. L-Lactate Dehydrogenase, EC 1.1.1.27
   L-lactate + NAD+ ⇌ H+ + NADH + Pyruvate  (cytoplasm)
   Genes: BN3910_RS05035

4. Pyruvate,phosphate dikinase., EC 2.7.9.1
   ATP + phosphate + Pyruvate → AMP + H+ + Phosphoenolpyruvate + Diphosphate  (cytoplasm)
   Genes: BN3910_RS03465

5. GTP:Pyruvate O2-Phosphotransferase, EC 2.7.1.40
   GDP + H+ + Phosphoenolpyruvate → GTP + Pyruvate  (cytoplasm)
   Genes: BN3910_RS00320

6. CTP:Pyruvate O2-Phosphotransferase, EC 2.7.1.40
   CDP + H+ + Phosphoenolpyruvate → CTP + Pyruvate  (cytoplasm)
   Genes: BN3910_RS00320

7. UTP:Pyruvate O2-Phosphotransferase, EC 2.7.1.40
   H+ + Phosphoenolpyruvate + UDP → Pyruvate + UTP  (cytoplasm)
   Genes: BN3910_RS00320

8. DATP:Pyruvate O2-Phosphotransferase, EC 2.7.1.40
   dADP + H+ + Phosphoenolpyruvate → dATP + Pyruvate  (cytoplasm)
   Genes: BN3910_RS00320

9. DATP:Pyruvate O2-Phosphotransferase, EC 2.7.1.40
   dGDP + H+ + Phosphoenolpyruvate → dGTP + Pyruvate  (cytoplasm)
   Genes: BN3910_RS00320

10. fructose-1-phosphate kinase, EC 2.7.1.56
   ATP + D-Fructose 1-phosphate → ADP + D-Fructose 1,6-bisphosphate + H+  (cytoplasm)

11. Fructose-Bisphosphate Aldolase, EC 4.1.2.13
   D-Fructose 1,6-bisphosphate ⇌ Dihydroxyacetone phosphate + Glyceraldehyde 3-phosphate  (cytoplasm)
   Genes: BN3910_RS06870

12. Triose-Phosphate Isomerase, EC 5.3.1.1
   Dihydroxyacetone phosphate ⇌ Glyceraldehyde 3-phosphate  (cytoplasm)
   Genes: BN3910_RS02840

13. Glyceraldehyde-3-Phosphate Dehydrogenase, EC 1.2.1.12, 1.2.1.59
   Glyceraldehyde 3-phosphate + NAD+ + phosphate ⇌ 3-Phospho-D-glyceroyl phosphate + H+ + NADH  (cytoplasm)
   Genes: BN3910_RS02850

14. Phosphoglycerate Kinase, EC 2.7.2.3
   3-Phospho-D-glycerate + ATP ⇌ 3-Phospho-D-glyceroyl phosphate + ADP  (cytoplasm)
   Genes: BN3910_RS02845

15. Fructose-Bisphosphatase, EC 3.1.3.11
   D-Fructose 1,6-bisphosphate + H2O → D-Fructose 6-phosphate + phosphate  (cytoplasm)
   Genes: BN3910_RS03730

16. beta-D-Glucose 6-phosphate ketol-isomerase, EC 5.3.1.9
   beta-D-glucose 6-phosphate ⇌ D-Fructose 6-phosphate  (cytoplasm)
   Genes: BN3910_RS00285

17. Phosphofructokinase, EC 2.7.1.11
   ATP + D-Fructose 6-phosphate → ADP + D-Fructose 1,6-bisphosphate + H+  (cytoplasm)
   Genes: BN3910_RS06985 or BN3910_RS00315

18. Glucose-6-Phosphate Isomerase, EC 5.3.1.9
   D-Glucose 6-phosphate ⇌ D-Fructose 6-phosphate  (cytoplasm)
   Genes: BN3910_RS00285

19. glucose-1-phosphate adenylyltransferase, EC 2.7.7.27
   ATP + D-Glucose 1-phosphate + H+ → ADP alpha-D-glucoside(2-) + Diphosphate  (cytoplasm)
   Genes: BN3910_RS02825 and BN3910_RS02830

20. Hexokinase (D-Glucose:ATP), EC 2.7.1.1, 2.7.1.2
   ATP + D-glucose → ADP + D-Glucose 6-phosphate + H+  (cytoplasm)
   Genes: BN3910_RS01485

21. Phosphoglucomutase, EC 5.4.2.2, 5.4.2.5, 5.4.2.8
   D-Glucose 1-phosphate ⇌ D-Glucose 6-phosphate  (cytoplasm)

22. Phosphofructokinase, EC 2.7.1.11
   ATP + D-Tagatose 6-phosphate → ADP + H+ + D-Tagatose 1,6-biphosphate  (cytoplasm)
   Genes: BN3910_RS00315 or BN3910_RS06985

23. Phosphoglycerate Mutase, EC 5.4.2.1, 5.4.2.11, 5.4.2.12
   D-Glycerate 2-phosphate ⇌ 3-Phospho-D-glycerate  (cytoplasm)
   Genes: BN3910_RS05770

Genes: BN3910_RS02835, BN3910_RS06870, BN3910_RS03730, BN3910_RS00285, BN3910_RS02850, BN3910_RS02825, BN3910_RS02830, BN3910_RS01485, BN3910_RS05035, BN3910_RS06985, BN3910_RS00315, BN3910_RS02845, BN3910_RS05770, BN3910_RS03465, BN3910_RS00320, BN3910_RS02840